5-phospho-alpha-D-ribose 1-diphosphate biosynthesis in Paramagnetospirillum caucaseum

Class: Metabolic intermediate biosynthesis. Proteins placed by automatic annotation (unreviewed entries).

Sub-pathway: 5-phospho-alpha-D-ribose 1-diphosphate from D-ribose 5-phosphate (route I)
Step 1 of 1: ribose-phosphate diphosphokinase (EC 2.7.6.1). Genes: prs (H261_18592, M2Y5P2)
  D-ribose 5-phosphate + ATP = 5-phospho-alpha-D-ribose 1-diphosphate + AMP + H(+) [RHEA:15609]
